# Terpenoid backbone biosynthesis - Chiloscyllium plagiosum (whitespotted bambooshark)
KEGG pathway cpla00900
Organism: Chiloscyllium plagiosum (whitespotted bambooshark) (Eukaryotes > Animals > other Vertebrates > Cartilaginous fishes)
Derived from the reference map by orthology, which does not show that the pathway is active here.
Class: Metabolism > Metabolism of terpenoids and polyketides

Terpenoids, also known as isoprenoids, are a large class of natural products consisting of isoprene (C5) units. There are two biosynthetic pathways, the mevalonate pathway and the non-mevalonate pathway or the MEP/DOXP pathway, for the terpenoid building blocks: isopentenyl diphosphate (IPP) and dimethylallyl diphosphate (DMAPP). The action of prenyltransferases then generates higher-order building blocks: geranyl diphosphate (GPP), farsenyl diphosphate (FPP), and geranylgeranyl diphosphate (GGPP), which are the precursors of monoterpenoids (C10), sesquiterpenoids (C15), and diterpenoids (C20), respectively. Condensation of these building blocks gives rise to the precursors of sterols (C30) and carotenoids (C40). The MEP/DOXP pathway is absent in higher animals and fungi, but in green plants the MEP/DOXP and mevalonate pathways co-exist in separate cellular compartments. The MEP/DOXP pathway, operating in the plastids, is responsible for the formation of essential oil monoterpenes and linalyl acetate, some sesquiterpenes, diterpenes, and carotenoids and phytol. The mevalonate pathway, operating in the cytosol, gives rise to triterpenes, sterols, and most sesquiterpenes.

[C5 isoprenoid biosynthesis, mevalonate pathway (module M00095, partly present)]
(1) Acetyl-CoA <=> Acetoacetyl-CoA. 2 Acetyl-CoA <=> CoA + Acetoacetyl-CoA (R00238, EC 2.3.1.9). Catalysed by acetyl-CoA C-acetyltransferase: acat1 (122550709), acat2 (122552932).
(2) Acetoacetyl-CoA + Acetyl-CoA => (S)-3-Hydroxy-3-methylglutaryl-CoA. (S)-3-Hydroxy-3-methylglutaryl-CoA + CoA <=> Acetyl-CoA + H2O + Acetoacetyl-CoA (R01978, EC 2.3.3.10). Catalysed by hydroxymethylglutaryl-CoA synthase: hmgcs1 (122557064).
(3) (S)-3-Hydroxy-3-methylglutaryl-CoA => (R)-Mevalonate. (R)-Mevalonate + CoA + 2 NADP+ <=> (S)-3-Hydroxy-3-methylglutaryl-CoA + 2 NADPH + 2 H+ (R02082, EC 1.1.1.34). Catalysed by hydroxymethylglutaryl-CoA reductase (NADPH): hmgcra (122558616).
(4) (R)-Mevalonate => (R)-5-Phosphomevalonate. ATP + (R)-Mevalonate <=> ADP + (R)-5-Phosphomevalonate (R02245, EC 2.7.1.36). Catalysed by mevalonate kinase: mvk (122546813).
(5) (R)-5-Phosphomevalonate => (R)-5-Diphosphomevalonate. Reaction R03245. No gene is listed for this step.
(6) (R)-5-Diphosphomevalonate => Isopentenyl diphosphate. ATP + (R)-5-Diphosphomevalonate <=> ADP + Orthophosphate + Isopentenyl diphosphate + CO2 (R01121, EC 4.1.1.33). Catalysed by diphosphomevalonate decarboxylase: mvda (122558320).
(7) Isopentenyl diphosphate <=> Dimethylallyl diphosphate (R01123, EC 5.3.3.2). Catalysed by isopentenyl-diphosphate Delta-isomerase: idi1 (122550097).

[C10-C20 isoprenoid biosynthesis, bacteria (module M00364, partly present)]
(1) Dimethylallyl diphosphate + Isopentenyl diphosphate => Geranyl diphosphate. Dimethylallyl diphosphate + Isopentenyl diphosphate <=> Diphosphate + Geranyl diphosphate (R01658, EC 2.5.1.1). Catalysed by geranylgeranyl diphosphate synthase, type III: ggps1 (122542289).
(2) Geranyl diphosphate + Isopentenyl diphosphate => trans,trans-Farnesyl diphosphate. Geranyl diphosphate + Isopentenyl diphosphate <=> Diphosphate + trans,trans-Farnesyl diphosphate (R02003, EC 2.5.1.10). Catalysed by geranylgeranyl diphosphate synthase, type III: ggps1.
(3) trans,trans-Farnesyl diphosphate + Isopentenyl diphosphate => Geranylgeranyl diphosphate. trans,trans-Farnesyl diphosphate + Isopentenyl diphosphate <=> Diphosphate + Geranylgeranyl diphosphate (R02061, EC 2.5.1.29). Catalysed by geranylgeranyl diphosphate synthase, type III: ggps1.

[Further reactions]
* trans,trans-Farnesyl diphosphate => ditrans,polycis-Polyprenyl diphosphate. trans,trans-Farnesyl diphosphate + n Isopentenyl diphosphate <=> ditrans,polycis-Polyprenyl diphosphate + n Diphosphate (R05556, EC 2.5.1.87). Catalysed by ditrans,polycis-polyprenyl diphosphate synthase: dhdds (122563573); dehydrodolichyl diphosphate syntase complex subunit NUS1: nus1 (122545515).
* trans,trans-Farnesyl diphosphate => all-trans-Decaprenyl diphosphate. trans,trans-Farnesyl diphosphate + 7 Isopentenyl diphosphate <=> all-trans-Decaprenyl diphosphate + 7 Diphosphate (R09249, EC 2.5.1.91). Catalysed by decaprenyl-diphosphate synthase subunit 1: pdss1 (122550065); decaprenyl-diphosphate synthase subunit 2: pdss2 (122548423).
* trans,trans-Farnesyl diphosphate => S-Farnesyl protein. trans,trans-Farnesyl diphosphate + Protein-cysteine <=> S-Farnesyl protein + Diphosphate (R09844, EC 2.5.1.58). Catalysed by protein farnesyltransferase subunit beta: fntb (122553769); protein farnesyltransferase/geranylgeranyltransferase type-1 subunit alpha: fnta (122539448).
* S-Farnesyl protein => Protein C-terminal S-farnesyl-L-cysteine. S-Farnesyl protein + H2O <=> Protein C-terminal S-farnesyl-L-cysteine + Peptide (R09845, EC 3.4.24.84). Catalysed by STE24 endopeptidase: zmpste24 (122563533); intramembrane prenyl-peptidase: rce1a (122543850).
* Protein C-terminal S-farnesyl-L-cysteine => Protein C-terminal S-farnesyl-L-cysteine methyl ester. S-Adenosyl-L-methionine + Protein C-terminal S-farnesyl-L-cysteine <=> S-Adenosyl-L-homocysteine + Protein C-terminal S-farnesyl-L-cysteine methyl ester (R04496, EC 2.1.1.100). Catalysed by protein-S-isoprenylcysteine O-methyltransferase: icmt (122540363).
* Farnesylcysteine => 2-trans,6-trans-Farnesal. Farnesylcysteine + Oxygen + H2O <=> 2-trans,6-trans-Farnesal + L-Cysteine + Hydrogen peroxide (R09562, EC 1.8.3.5, 1.8.3.6). Catalysed by prenylcysteine oxidase / farnesylcysteine lyase: 122542967.

[Compounds on the reference map, across all species]
Pyruvate; Acetyl-CoA; D-Glyceraldehyde 3-phosphate; Isopentenyl diphosphate; Dimethylallyl diphosphate; Acetoacetyl-CoA; Geranyl diphosphate; Geranylgeranyl diphosphate; (S)-3-Hydroxy-3-methylglutaryl-CoA; (R)-Mevalonate; trans,trans-Farnesyl diphosphate; (R)-5-Phosphomevalonate; (2E,6E)-Farnesol; (R)-5-Diphosphomevalonate; all-trans-Hexaprenyl diphosphate; cis-1,4-Polyisoprene; 2-trans,6-trans-Farnesal; all-trans-Nonaprenyl diphosphate; all-trans-Octaprenyl diphosphate; all-trans-Heptaprenyl diphosphate; all-trans-Pentaprenyl diphosphate; Protein C-terminal S-farnesyl-L-cysteine; di-trans,poly-cis-Undecaprenyl diphosphate; Protein C-terminal S-farnesyl-L-cysteine methyl ester; Phytyl diphosphate; ditrans,polycis-Polyprenyl diphosphate; Polyprenol; 2-C-Methyl-D-erythritol 4-phosphate; 4-(Cytidine 5'-diphospho)-2-C-methyl-D-erythritol; 2-Phospho-4-(cytidine 5'-diphospho)-2-C-methyl-D-erythritol; 1-Deoxy-D-xylulose 5-phosphate; 2-C-Methyl-D-erythritol 2,4-cyclodiphosphate; 1-Hydroxy-2-methyl-2-butenyl 4-diphosphate; Isoprene; 2-cis,6-trans-Farnesyl diphosphate; all-trans-Decaprenyl diphosphate; trans,octacis-Decaprenyl diphosphate; Farnesylcysteine; 2-cis,6-cis-Farnesyl diphosphate; tritrans,heptacis-Undecaprenyl diphosphate; trans,polycis-Polyprenyl diphosphate; S-Farnesyl protein; trans,trans-Farnesyl phosphate; Isopentenyl phosphate; (R)-Mevalonate 3-phosphate; (R)-Mevalonate 3,5-bisphosphate; trans-Anhydromevalonate 5-phosphate

[Related pathways]
* Glycolysis / Gluconeogenesis; Steroid biosynthesis; Ubiquinone and other terpenoid-quinone biosynthesis; Cysteine and methionine metabolism; N-Glycan biosynthesis
